# Chromatin organisation > post-translational histone modification > histone lysine methylation > JmjC group histone demethylase activities > histone demethylase (PKDM11)

Organism: Davidia involucrata
Source: MapMan bin assignment (PLAZA 5.0)

Genes assigned to this bin (2):
- Dinv20623
- Dinv20624

Identifier: 12.3.3.8.7
Parent bin: Chromatin organisation > post-translational histone modification > histone lysine methylation > JmjC group histone demethylase activities
